Organism: Aedes albopictus. Proteins placed by automatic annotation (unreviewed entries).

Sub-pathway: (S)-allantoin from urate
Step 1 of 3: factor independent urate hydroxylase (EC 1.7.3.3). Genes: A0A023EPE2
  urate + O2 + H2O = 5-hydroxyisourate + H2O2 [RHEA:21368]
Step 3 of 3: 2-oxo-4-hydroxy-4-carboxy-5-ureidoimidazoline decarboxylase (EC 4.1.1.97). Genes: A0A023EHX6
  5-hydroxy-2-oxo-4-ureido-2,5-dihydro-1H-imidazole-5-carboxylate + H(+) = (S)-allantoin + CO2 [RHEA:26301]

Pathway: urate degradation (purine metabolism) in Aedes albopictus.
